# Mismatch repair - Pyrobaculum ferrireducens
KEGG pathway pyr03430
Organism: Pyrobaculum ferrireducens (Prokaryotes > Archaea > Thermoproteota > Pyrobaculum)
Genes are placed on KEGG's reference pathway by orthology. The organism may not use every step.
Class: Genetic Information Processing > Replication and repair

Genes
P186_1744: phosphoesterase, DHHA1 [K07462; EC 3.1.-.-]
P186_1479: proliferating cell nuclear antigen PcnA [K04802]
P186_2218: PCNA-like protein [K04802]
P186_2309: DNA ligase [K10747; EC 6.5.1.1, 6.5.1.6, 6.5.1.7]
